Organism: Prodigiosinella confusarubida. Proteins placed by automatic annotation (unreviewed entries).

Member: 2-dehydro-3-deoxy-phosphogluconate aldolase (EC 4.1.2.14). Genes: Ser39006_015200 (A0A2I5TLC4)
  2-dehydro-3-deoxy-6-phospho-D-gluconate = D-glyceraldehyde 3-phosphate + pyruvate [RHEA:17089]

Pathway: glyoxylate and dicarboxylate metabolism (carbohydrate metabolism) in Prodigiosinella confusarubida.
